Organism: Phytopseudomonas punonensis. Proteins placed by automatic annotation (unreviewed entries).

Member: starch synthase (EC 2.4.1.21). Genes: glgA (SAMN05216288_2570, A0A1M7DU39)
  [(1->4)-alpha-D-glucosyl](n) + ADP-alpha-D-glucose = [(1->4)-alpha-D-glucosyl](n+1) + ADP + H(+) [RHEA:18189]
Other members. Genes: glgB (SAMN05216288_2546, A0A1M7DRL9)

Pathway: glycogen biosynthesis (glycan biosynthesis) in Phytopseudomonas punonensis.
